KBase model GCF_000737515.1: Folate biosynthesis
Organism: Hymenobacter sp. APR13
16 reactions and 13 genes.
The model file names no subsystems; reactions are grouped by the subsystem or pathway that their identifiers have in BiGG, VMH, KEGG or MetaCyc, so a group may be only a fragment of its pathway.

1. 5,6,7,8-tetrahydrobiopterin:NAD+ oxidoreductase (rxn01313_c0), EC 1.5.1.34, 1.6.99.7
   NADH + H+ + Dihydrobiopterin <-> NAD + Tetrahydrobiopterin  (cytosol)
   Genes: N008_RS19660
   KEGG R01793

2. 5,6,7,8-tetrahydrobiopterin:NADP+ oxidoreductase (rxn01314_c0), EC 1.5.1.34
   NADPH + H+ + Dihydrobiopterin <-> NADP + Tetrahydrobiopterin  (cytosol)
   Genes: N008_RS19660
   KEGG R01794

3. chorismate:L-glutamine aminotransferase (rxn01257_c0), EC 2.6.1.85
   L-Glutamine + Chorismate <-> L-Glutamate + ADC  (cytosol)
   Genes: N008_RS00600 or (N008_RS00600 and N008_RS06100) or N008_RS16475
   KEGG R01716

4. 7,8-dihydropteroate:L-glutamate ligase (ADP-forming) (rxn01603_c0), EC 6.3.2.12, 6.3.2.17
   ATP + L-Glutamate + Dihydropteroate -> ADP + Phosphate + H+ + Dihydrofolate  (cytosol)
   Genes: N008_RS17825
   KEGG R02237

5. Tetrahydrofolate:L-glutamate gamma-ligase (ADP-forming) (rxn00689_c0), EC 6.3.2.17
   ATP + L-Glutamate + Tetrahydrofolate -> ADP + Phosphate + H+ + THF-L-glutamate  (cytosol)
   Genes: N008_RS17825
   KEGG R00942

6. 4-amino-4-deoxychorismate pyruvate-lyase (rxn03841_c0), EC 4.1.3.38
   ADC -> Pyruvate + H+ + ABEE  (cytosol)
   KEGG R05553

7. 2-amino-4-hydroxy-6-hydroxymethyl-7,8-dihydropteridine-diphosphate:4-aminobenzoate 2-amino-4-hydroxydihydropteridine-6-methenyltransferase (rxn02201_c0), EC 2.5.1.15
   ABEE + 2-Amino-4-hydroxy-6-hydroxymethyl-7-8-dihydropteridinediphosphate -> PPi + H+ + Dihydropteroate  (cytosol)
   Genes: N008_RS09615
   KEGG R03067

8. 2-amino-4-hydroxy-6-hydroxymethyl-7,8-dihydropteridine:4-aminobenzoate 2-amino-4-hydroxydihydropteridine-6-methenyltransferase (rxn02200_c0), EC 2.5.1.15
   ABEE + 6-hydroxymethyl dihydropterin <-> H2O + Dihydropteroate  (cytosol)
   Genes: N008_RS09615
   KEGG R03066

9. GTP 8,9-hydrolase (rxn00302_c0), EC 3.5.4.16
   H2O + GTP -> Formamidopyrimidine nucleoside triphosphate  (cytosol)
   Genes: N008_RS12560
   KEGG R00428

10. formamidopyrimidine nucleoside triphosphate amidohydrolase (rxn03419_c0), EC 3.5.4.16
   H2O + Formamidopyrimidine nucleoside triphosphate <-> Formate + H+ + 2,5-Diaminopyrimidine nucleoside triphosphate  (cytosol)
   Genes: N008_RS12560
   KEGG R05046

11. 2,5-Diaminopyrimidine nucleoside triphosphate mutase (rxn03421_c0), EC 3.5.4.16
   2,5-Diaminopyrimidine nucleoside triphosphate <-> 2,5-Diamino-6-(5'-triphosphoryl-3',4'-trihydroxy-2'-oxopentyl)- amino-4-oxopyrimidine  (cytosol)
   Genes: N008_RS12560
   KEGG R05048

12. 2-Amino-4-hydroxy-6-(erythro-1,2,3-trihydroxypropyl) dihydropteridine triphosphate hydrolase (rxn03174_c0), EC 3.5.4.16
   2,5-Diamino-6-(5'-triphosphoryl-3',4'-trihydroxy-2'-oxopentyl)- amino-4-oxopyrimidine -> H2O + 7,8-Dihydroneopterin 3'-triphosphate  (cytosol)
   Genes: N008_RS12560
   KEGG R04639

13. 2-amino-4-hydroxy-6-(erythro-1,2,3-trihydroxypropyl) dihydropteridine triphosphate lyase (rxn02986_c0), EC 4.2.3.12
   7,8-Dihydroneopterin 3'-triphosphate <-> Triphosphate + 6-Pyruvoyltetrahydropterin  (cytosol)
   Genes: N008_RS13900 and N008_RS12565
   KEGG R04286

14. 2-Amino-4-hydroxy-6-(erythro-1,2,3-trihydroxypropyl) dihydropteridine triphosphate phosphohydrolase (alkaline optimum) (rxn03167_c0), EC 3.1.3.1
   3 H2O + 7,8-Dihydroneopterin 3'-triphosphate -> 3 Phosphate + 3 H+ + Dihydroneopterin  (cytosol)
   Genes: N008_RS16250 and N008_RS15250
   KEGG R04620

15. 2-amino-4-hydroxy-6-(D-erythro-1,2,3-trihydroxypropyl)-7,8-dihydropteridine glycolaldehyde-lyase (rxn02504_c0), EC 4.1.2.25
   Dihydroneopterin <-> Glycolaldehyde + 6-hydroxymethyl dihydropterin  (cytosol)
   Genes: N008_RS12705
   KEGG R03504

16. ATP:2-amino-4-hydroxy-6-hydroxymethyl-7,8-dihydropteridine 6'-pyrophosphotransferase (rxn02503_c0), EC 2.7.6.3
   ATP + 6-hydroxymethyl dihydropterin <-> AMP + H+ + 2-Amino-4-hydroxy-6-hydroxymethyl-7-8-dihydropteridinediphosphate  (cytosol)
   Genes: N008_RS01975
   KEGG R03503

Genes: N008_RS09615, N008_RS12705, N008_RS12560, N008_RS01975, N008_RS13900, N008_RS12565, N008_RS16250, N008_RS15250, N008_RS19660, N008_RS00600, N008_RS06100, N008_RS16475, N008_RS17825